L-homocysteine biosynthesis in Thermonema lapsum

Class: Amino-acid biosynthesis. Proteins placed by automatic annotation (unreviewed entries).

Sub-pathway: L-homocysteine from S-adenosyl-L-homocysteine
Step 1 of 1: adenosylhomocysteinase (EC 3.13.2.1). Genes: ahcY (FHS56_001957, A0A846MS69)
  S-adenosyl-L-homocysteine + H2O = L-homocysteine + adenosine [RHEA:21708]
